Pathway: Chemical carcinogenesis - DNA adducts - Muntiacus reevesi (Reeves' muntjac)
KEGG pathway mree05204
Organism: Muntiacus reevesi (Reeves' muntjac) (Eukaryotes > Animals > Mammals > Artiodactyla)
Derived from the reference map by orthology, which does not show that the pathway is active here.
Class: Human Diseases > Cancer: overview

It has been estimated that exposure to environmental chemical carcinogens may contribute significantly to the causation of a sizable fraction, perhaps a majority, of human cancers. Human carcinogens act through a variety of genotoxic and non-genotoxic mechanisms. Genotoxic carcinogens can attack biological macromolecules such as DNA and RNA either directly or indirectly through metabolism, resulting in the formation of adducts with these macromolecules. If DNA adducts escape cellular repair mechanisms and persist, they may lead to miscoding, resulting in permanent mutations. Mutations cause an undefined number of cell changes, translated into aberrant protein expression and in changes in cell cycle control.

Genes
- CBR1 (136173119): carbonyl reductase [NADPH] 1 [K00079; EC 1.1.1.184, 1.1.1.189, 1.1.1.197]
- 136176713: arylamine N-acetyltransferase [K00622; EC 2.3.1.5]
- 136152637: UDP-glucuronosyltransferase 2B4-like isoform X1 [K00699; EC 2.4.1.17]
- 136152651: UDP-glucuronosyltransferase 2B4-like [K00699; EC 2.4.1.17]
- 136152659: UDP-glucuronosyltransferase 2C1-like [K00699; EC 2.4.1.17]
- 136152689: UDP-glucuronosyltransferase 2B4-like isoform X1 [K00699; EC 2.4.1.17]
- 136164920: UDP-glucuronosyltransferase 1-6-like isoform X1 [K00699; EC 2.4.1.17]
- EPHX1 (136168284): microsomal epoxide hydrolase [K01253; EC 3.3.2.9]
- HPGDS (136147912): prostaglandin-H2 D-isomerase / glutathione transferase [K04097; EC 5.3.99.2, 2.5.1.18]
- 136147055: cytochrome P450 family 1 subfamily A1 [K07408; EC 1.14.14.1]
- CYP1A2 (136147208): cytochrome P450 family 1 subfamily A2 [K07409; EC 1.14.14.1]
- CYP1B1 (136164458): cytochrome P450 family 1 subfamily B1 [K07410; EC 1.14.14.1]
- CYP2E1 (136158385): cytochrome P450 family 2 subfamily E1 [K07415; EC 1.14.14.-]
- PTGS2 (136168578): prostaglandin-endoperoxide synthase 2 [K11987; EC 1.14.99.1]
- HSD11B1L (136155825): corticosteroid 11-beta-dehydrogenase isozyme 1 [K15680; EC 1.1.1.146]
- HSD11B1 (136168614): corticosteroid 11-beta-dehydrogenase isozyme 1 [K15680; EC 1.1.1.146]
- GSTP1 (136168870): glutathione S-transferase P [K23790; EC 2.5.1.18]
- 136168871: glutathione S-transferase P [K23790; EC 2.5.1.18]
